1307443.5 (emmamglass/PATHGENN): genome-scale metabolic model of Fusobacterium hwasookii ChDC F206
File 1307443.5.sbml in the GitHub repository emmamglass/PATHGENN.

The model has 859 reactions, 954 metabolites and 642 genes. Metabolites by compartment: cytosol 916, extracellular 38.
The model file names no subsystems; reactions are grouped by the subsystem or pathway that their identifiers have in BiGG, VMH, KEGG or MetaCyc, so a group may be only a fragment of its pathway.

Subsystems (reactions, genes):
- Reactions with no subsystem: 81, 70
- Purine metabolism: 55, 58
- Exchange and demand reactions: 46, 0
- Porphyrin and chlorophyll metabolism: 38, 40
- Fatty acid biosynthesis: 32, 12
- Transport: 32, 0
- Pyrimidine metabolism: 28, 32
- Cysteine and methionine metabolism: 25, 28
- Glycolysis / Gluconeogenesis: 24, 27
- Arginine and proline metabolism: 19, 16
- Lipopolysaccharide biosynthesis: 17, 23
- Valine, leucine and isoleucine biosynthesis: 17, 9
- Amino sugar and nucleotide sugar metabolism: 17, 16
- Glycine, serine and threonine metabolism: 16, 19
- One carbon pool by folate: 16, 13
- Phenylalanine, tyrosine and tryptophan biosynthesis: 16, 17
- Glycerophospholipid metabolism: 15, 18
- Alanine, aspartate and glutamate metabolism: 15, 14
- Ubiquinone and other terpenoid-quinone biosynthesis: 15, 11
- Pantothenate and CoA biosynthesis: 13, 11
- Folate biosynthesis: 13, 11
- Nicotinate and nicotinamide metabolism: 12, 13
- Pentose phosphate pathway: 11, 13
- Terpenoid backbone biosynthesis: 11, 9
- Valine, leucine and isoleucine degradation: 10, 6
- Phenylalanine metabolism: 9, 16
- Lysine degradation: 9, 8
- Propanoate metabolism: 9, 18
- Riboflavin metabolism: 9, 10
- Selenocompound metabolism: 7, 18
- Pyruvate metabolism: 7, 13
- Thiamine metabolism: 7, 8
- Histidine metabolism: 7, 8
- Biotin metabolism: 7, 7
- Fatty Acid Degradation: 7, 6
- Galactose metabolism: 7, 4
- Lysine biosynthesis: 6, 14
- Peptidoglycan biosynthesis: 6, 8
- Starch and sucrose metabolism: 6, 6
- Glycerolipid metabolism: 6, 6
- Limonene and pinene degradation: 6, 3
- Glucosinolate biosynthesis: 6, 1
- Aminobenzoate degradation: 5, 8
- Nitrogen metabolism: 5, 11
- Tryptophan metabolism: 5, 9
- Drug metabolism - other enzymes: 5, 4
- Fructose and mannose metabolism: 5, 8
- Butanoate metabolism: 5, 7
- Glyoxylate and dicarboxylate metabolism: 5, 5
- Benzoate degradation: 4, 5
- Chlorocyclohexane and chlorobenzene degradation: 4, 2
- Streptomycin biosynthesis: 4, 10
- Sulfur metabolism: 4, 5
- D-Glutamine and D-glutamate metabolism: 4, 5
- Methane metabolism: 4, 5
- Ascorbate and aldarate metabolism: 4, 4
- D-Arginine and D-ornithine metabolism: 4, 4
- Carbon fixation in photosynthetic organisms: 3, 3
- Toluene degradation: 3, 1
- Chloroalkane and chloroalkene degradation: 3, 4
- Glutathione metabolism: 3, 4
- fatty acid beta-oxidation II (peroxisome): 3, 3
- Citrate cycle (TCA cycle): 3, 5
- beta-Alanine metabolism: 3, 3
- Vitamin B6 metabolism: 3, 3
- Tyrosine metabolism: 3, 4
- Nitrotoluene degradation: 3, 1
- Monoterpenoid biosynthesis: 3, 1
- Sphingolipid metabolism: 2, 2
- Aminoacyl-tRNA biosynthesis: 2, 4
- D-Alanine metabolism: 2, 3
- Butirosin and neomycin biosynthesis: 2, 3
- Caprolactam degradation: 2, 3
- Styrene degradation: 2, 4
- Taurine and hypotaurine metabolism: 2, 4
- Pentose and glucuronate interconversions: 2, 2
- Carotenoid biosynthesis: 2, 2
- Biosynthesis of ansamycins: 1, 2
- Fluorobenzoate degradation: 1, 1
- glycerol degradation V: 1, 6
- superpathway of seleno-compound metabolism: 1, 3
- Steroid degradation: 1, 1
- molybdenum cofactor biosynthesis: 1, 2
- Biosynthesis of unsaturated fatty acids: 1, 3
- C5-Branched dibasic acid metabolism: 1, 2
- acetyl-CoA fermentation to butanoate II: 1, 1
- cyanate degradation: 1, 1
- Kdo transfer to lipid IVA III (Chlamydia): 1, 4
- superpathway of (Kdo)2-lipid A biosynthesis: 1, 1
- Penicillin and cephalosporin biosynthesis: 1, 1
- citrate lyase activation: 1, 3
- Phosphonate and phosphinate metabolism: 1, 2
- Xylene degradation: 1, 1
- Carbon fixation pathways in prokaryotes: 1, 1
- Steroid hormone biosynthesis: 1, 1
- trehalose degradation I (low osmolarity): 1, 1
- Fatty acid elongation: 1, 1
- Phenylpropanoid biosynthesis: 1, 1
- N-Glycan biosynthesis: 1, 1
- iron reduction and absorption: 1, 0
- superpathway of fatty acid biosynthesis initiation (E. coli): 1, 0
- mixed acid fermentation: 1, 0
- C4 photosynthetic carbon assimilation cycle, NAD-ME type: 1, 0

Biomass reaction Biomass Reaction: 0.4 Protein biosynthesis + 0.15 RNA transcription + 0.05 DNA replication + 0.05 Lipid + 0.2 Cofactor Pool + 20 H2O + 20 ATP => Biomass + 20 ADP + 20 Phosphate